ICOSLG
Organism: Macaca mulatta

Receptors in cell-cell communication lists:
- CD28: listed by ConnectomeDB2025; inferred from the human pair; PMID 21530327
- CTLA4: listed by ConnectomeDB2025; inferred from the human pair; PMID 21530327
- ICOS: listed by ConnectomeDB2025; inferred from the human pair; PMID 10617205